Polypeptide chain elongation in Desulfobulbus oralis

Class: Protein biosynthesis. Proteins placed by automatic annotation (unreviewed entries).

Other members. Genes: efp (CAY53_07615, A0A2L1GNX2)
